Regulon: F511_11769 targets
Species: Dorcoceras hygrometricum
Database: PlantRegMap
Method: promoter scan with the factor's binding motif, no further support

Genes with the motif in their promoter (1903):
F511_43679, F511_09954, F511_34577, F511_28080, F511_09145, F511_45119, F511_22693, F511_17177, F511_34485, F511_31509, F511_04294, F511_31299, F511_40771, F511_11753, F511_20812, F511_30048, F511_25352, F511_30593, F511_39715, F511_30057, F511_16595, F511_41155, F511_28411, F511_18500, F511_02008,
F511_23794, F511_36587, F511_37345, F511_07201, F511_43776, F511_10135, F511_41693, F511_02279, F511_24112, F511_16500, F511_13559, F511_24458, F511_42825, F511_26913, F511_01026, F511_17948, F511_32026, F511_27741, F511_41008, F511_18190, F511_34119, F511_08389, F511_34701, F511_09271, F511_19512,
F511_18713, F511_44840, F511_15694, F511_18133, F511_32372, F511_26160, F511_42646, F511_33027, F511_11306, F511_33555, F511_08099, F511_20157, F511_14980, F511_31435, F511_04273, F511_18226, F511_27869, F511_40636, F511_20394, F511_25346, F511_20237, F511_30980, F511_35268, F511_03209, F511_09154,
F511_31182, F511_30940, F511_22519, F511_16765, F511_27440, F511_41832, F511_17087, F511_32035, F511_06971, F511_21240, F511_35181, F511_38298, F511_21758, F511_28731, F511_36346, F511_43212, F511_28712, F511_14230, F511_34437, F511_27170, F511_42497, F511_26758, F511_22775, F511_12164, F511_23944,
F511_16190, F511_35304, F511_15814, F511_17730, F511_22098, F511_28594, F511_44470, F511_43211, F511_07833, F511_34431, F511_33278, F511_31089, F511_11861, F511_44924, F511_32347, F511_19817, F511_24195, F511_17195, F511_19537, F511_13504, F511_08311, F511_31844, F511_43754, F511_31227, F511_15506,
F511_11146, F511_29449, F511_31864, F511_35898, F511_29432, F511_08844, F511_44610, F511_35292, F511_42616, F511_30672, F511_24914, F511_34289, F511_09726, F511_39578, F511_22374, F511_24493, F511_40579, F511_19980, F511_27647, F511_16405, F511_32430, F511_28024, F511_42404, F511_13828, F511_15585,
F511_35979, F511_10861, F511_18144, F511_04380, F511_19827, F511_29032, F511_17696, F511_45725, F511_41613, F511_41821, F511_13954, F511_09942, F511_18747, F511_30412, F511_35546, F511_22233, F511_33452, F511_10033, F511_08636, F511_03645, F511_08919, F511_15652, F511_37968, F511_34877, F511_41927,
F511_21116, F511_35448, F511_27484, F511_42783, F511_24819, F511_26460, F511_06595, F511_21036, F511_40536, F511_34850, F511_35854, F511_26615, F511_19076, F511_19536, F511_24032, F511_29672, F511_21142, F511_08319, F511_13876, F511_08062, F511_17937, F511_40091, F511_14216, F511_26033, F511_16120,
F511_34894, F511_45376, F511_37399, F511_28969, F511_30145, F511_11505, F511_43587, F511_33840, F511_15362, F511_43410, F511_06916, F511_03555, F511_09446, F511_42979, F511_26976, F511_35922, F511_40787, F511_36729, F511_33256, F511_23376, F511_27021, F511_20117, F511_31317, F511_27045, F511_37933,
F511_31923, F511_36691, F511_34859, F511_41189, F511_42148, F511_23339, F511_29367, F511_10712, F511_10363, F511_42280, F511_17971, F511_33301, F511_07041, F511_36597, F511_41055, F511_14371, F511_40537, F511_37509, F511_42317, F511_15995, F511_21962, F511_38043, F511_31366, F511_26772, F511_15869,
F511_28587, F511_22625, F511_11695, F511_00069, F511_36686, F511_00964, F511_14603, F511_43035, F511_24965, F511_37771, F511_29020, F511_32816, F511_23554, F511_18631, F511_27291, F511_46335, F511_10895, F511_09993, F511_10101, F511_38571, F511_22992, F511_09768, F511_41082, F511_39024, F511_35059,
F511_36517, F511_18458, F511_12134, F511_36818, F511_28851, F511_24613, F511_16063, F511_03426, F511_39710, F511_41681, F511_42608, F511_10681, F511_08684, F511_20181, F511_42018, F511_00575, F511_11900, F511_10286, F511_16768, F511_35273, F511_35844, F511_32132, F511_24730, F511_31609, F511_23923,
F511_37560, F511_35353, F511_01174, F511_43261, F511_15123, F511_08490, F511_27514, F511_41995, F511_41357, F511_34757, F511_38926, F511_27742, F511_07256, F511_29287, F511_25021, F511_42387, F511_29052, F511_37931, F511_12232, F511_16511, F511_23130, F511_00209, F511_38011, F511_38495, F511_42399,
F511_17176, F511_20990, F511_45423, F511_05394, F511_34393, F511_12438, F511_35142, F511_08856, F511_21410, F511_29952, F511_40289, F511_00655, F511_19470, F511_13549, F511_40256, F511_36498, F511_04462, F511_19673, F511_42189, F511_21669, F511_31597, F511_38566, F511_17673, F511_19394, F511_37675,
F511_01721, F511_43107, F511_31151, F511_31751, F511_23905, F511_43645, F511_18493, F511_13415, F511_10158, F511_09311, F511_22752, F511_18772, F511_11137, F511_24295, F511_03967, F511_38007, F511_14638, F511_06448, F511_09204, F511_14316, F511_05426, F511_30619, F511_33024, F511_05860, F511_39661,
F511_35976, F511_39087, F511_23981, F511_21770, F511_24504, F511_08830, F511_15541, F511_19844, F511_35643, F511_17074, F511_13314, F511_19886, F511_28427, F511_34600, F511_36388, F511_21258, F511_25854, F511_41811, F511_09778, F511_39927, F511_23776, F511_01527, F511_39890, F511_30455, F511_44088,
F511_00594, F511_05551, F511_06243, F511_28618, F511_23054, F511_21060, F511_30346, F511_30913, F511_30783, F511_07144, F511_26627, F511_12706, F511_27209, F511_43673, F511_33873, F511_18609, F511_34537, F511_03465, F511_31966, F511_01078, F511_25001, F511_00631, F511_14917, F511_30915, F511_25671,
F511_14115, F511_19508, F511_40030, F511_16971, F511_14623, F511_09677, F511_26296, F511_44038, F511_28093, F511_14847, F511_20487, F511_35172, F511_09077, F511_03865, F511_07540, F511_37795, F511_06137, F511_11091, F511_41079, F511_36191, F511_34000, F511_02990, F511_06548, F511_42073, F511_27634,
F511_21146, F511_24131, F511_08673, F511_19404, F511_31561, F511_37730, F511_37621, F511_04490, F511_24168, F511_14885, F511_44101, F511_02246, F511_18682, F511_45756, F511_04292, F511_34591, F511_23817, F511_43008, F511_41699, F511_23144, F511_31316, F511_25571, F511_42478, F511_28831, F511_34301,
F511_09269, F511_20666, F511_42999, F511_22314, F511_34368, F511_20468, F511_06287, F511_28479, F511_14278, F511_06122, F511_22804, F511_09931, F511_33910, F511_29299, F511_24167, F511_38992, F511_31978, F511_09670, F511_42169, F511_39705, F511_30611, F511_31517, F511_40796, F511_10660, F511_44998,
F511_34391, F511_45280, F511_29544, F511_24030, F511_07849, F511_39237, F511_15497, F511_11978, F511_03887, F511_02539, F511_36056, F511_22822, F511_44178, F511_39430, F511_37260, F511_36657, F511_21380, F511_06826, F511_32055, F511_36569, F511_41558, F511_45034, F511_02720, F511_32859, F511_32472,
F511_37445, F511_38354, F511_16123, F511_31005, F511_17193, F511_20757, F511_16169, F511_19818, F511_41041, F511_02330, F511_33807, F511_40142, F511_38822, F511_46334, F511_04967, F511_15772, F511_27232, F511_38528, F511_33846, F511_06301, F511_16336, F511_35835, F511_05039, F511_22994, F511_24130,
F511_44388, F511_45258, F511_14861, F511_37048, F511_25916, F511_25895, F511_34722, F511_09688, F511_38380, F511_18040, F511_16763, F511_12890, F511_28796, F511_10734, F511_31887, F511_13963, F511_28321, F511_39023, F511_35627, F511_40525, F511_31757, F511_19378, F511_12885, F511_42779, F511_15327,
F511_42272, F511_28615, F511_27914, F511_14496, F511_01920, F511_42828, F511_33845, F511_13861, F511_22662, F511_03452, F511_38385, F511_40066, F511_23581, F511_30630, F511_13763, F511_20986, F511_19465, F511_27479, F511_02394, F511_18009, F511_23413, F511_13887, F511_39691, F511_35107, F511_39740,
F511_32853, F511_09410, F511_32386, F511_21800, F511_24041, F511_44329, F511_34665, F511_38480, F511_33073, F511_43628, F511_45499, F511_40491, F511_01237, F511_28146, F511_24839, F511_24654, F511_39425, F511_37269, F511_27861, F511_41807, F511_17235, F511_07047, F511_04235, F511_36600, F511_18623,
F511_30081, F511_12928, F511_08134, F511_29158, F511_09155, F511_22546, F511_12383, F511_35975, F511_41358, F511_33583, F511_24399, F511_19534, F511_13940, F511_27599, F511_22783, F511_37945, F511_27730, F511_01323, F511_35245, F511_13603, F511_16733, F511_33090, F511_20489, F511_03934, F511_39509,
F511_15167, F511_23198, F511_45902, F511_03153, F511_39459, F511_31638, F511_36687, F511_31660, F511_24031, F511_42096, F511_42969, F511_37532, F511_38489, F511_39597, F511_09251, F511_27943, F511_18620, F511_00758, F511_12693, F511_33911, F511_12596, F511_33611, F511_40800, F511_24275, F511_42282,
F511_39913, F511_42546, F511_15366, F511_05615, F511_29321, F511_19987, F511_08326, F511_16454, F511_35842, F511_31523, F511_28400, F511_13602, F511_09433, F511_07398, F511_44303, F511_33117, F511_27054, F511_10390, F511_43944, F511_38650, F511_08054, F511_41984, F511_32217, F511_24319, F511_29500,
F511_35653, F511_40388, F511_04759, F511_44673, F511_35366, F511_40223, F511_16969, F511_08017, F511_38292, F511_33402, F511_30066, F511_09257, F511_24500, F511_31002, F511_15707, F511_31867, F511_30753, F511_26246, F511_20037, F511_19100, F511_12843, F511_14492, F511_34110, F511_39506, F511_05022,
F511_42777, F511_14300, F511_18099, F511_41763, F511_41471, F511_44070, F511_44411, F511_18354, F511_38667, F511_17731, F511_27683, F511_14169, F511_39164, F511_17199, F511_43981, F511_29157, F511_15846, F511_14625, F511_30310, F511_17424, F511_22258, F511_32925, F511_43243, F511_25466, F511_24525,
F511_17239, F511_37918, F511_38010, F511_16629, F511_04555, F511_30410, F511_19905, F511_25279, F511_45836, F511_42303, F511_17214, F511_38679, F511_17679, F511_16724, F511_14628, F511_19263, F511_07502, F511_25956, F511_27997, F511_16228, F511_06707, F511_08677, F511_34417, F511_07973, F511_15013,
F511_07194, F511_27656, F511_19792, F511_35857, F511_28434, F511_42231, F511_09326, F511_47120, F511_43033, F511_19231, F511_12293, F511_24828, F511_24705, F511_01538, F511_31698, F511_16410, F511_46318, F511_14191, F511_18345, F511_40849, F511_37752, F511_24367, F511_20727, F511_29739, F511_17650,
F511_04554, F511_02690, F511_30409, F511_32215, F511_42046, F511_29098, F511_39959, F511_41238, F511_19130, F511_34660, F511_24280, F511_24315, F511_22369, F511_21054, F511_12917, F511_24518, F511_13787, F511_08728, F511_29441, F511_12018, F511_06429, F511_41969, F511_36142, F511_15037, F511_14119,
F511_17672, F511_32157, F511_03560, F511_28596, F511_17505, F511_36083, F511_30222, F511_11173, F511_11284, F511_43777, F511_42113, F511_31217, F511_31623, F511_26274, F511_25700, F511_17248, F511_31977, F511_44075, F511_42764, F511_07940, F511_41337, F511_24270, F511_24814, F511_21254, F511_25026,
F511_13563, F511_06543, F511_44385, F511_05093, F511_37500, F511_42910, F511_27851, F511_13093, F511_30955, F511_19887, F511_01294, F511_16705, F511_02276, F511_18933, F511_35646, F511_31857, F511_10366, F511_20116, F511_13457, F511_38431, F511_37673, F511_31275, F511_24617, F511_41245, F511_27150,
F511_38362, F511_09419, F511_27735, F511_40119, F511_14874, F511_09563, F511_29453, F511_25997, F511_22792, F511_28430, F511_24961, F511_09687, F511_08543, F511_42741, F511_03178, F511_40011, F511_35018, F511_26709, F511_06427, F511_31766, F511_03925, F511_27175, F511_05364, F511_32536, F511_19012,
F511_22242, F511_40438, F511_35657, F511_06361, F511_09118, F511_35815, F511_10896, F511_09024, F511_22174, F511_12015, F511_00423, F511_13189, F511_29833, F511_18605, F511_39533, F511_32976, F511_31293, F511_03718, F511_09717, F511_21261, F511_31567, F511_33982, F511_34121, F511_07830, F511_43147,
F511_22635, F511_08491, F511_15940, F511_31218, F511_18090, F511_31143, F511_15268, F511_19793, F511_18438, F511_37654, F511_16465, F511_24254, F511_07768, F511_13557, F511_32607, F511_36914, F511_08065, F511_34411, F511_41659, F511_42433, F511_16161, F511_12263, F511_29564, F511_40950, F511_17857,
F511_40368, F511_38108, F511_15395, F511_30876, F511_23896, F511_26203, F511_38257, F511_39507, F511_42009, F511_15592, F511_34508, F511_39396, F511_36930, F511_08932, F511_42288, F511_38363, F511_23786, F511_32535, F511_25323, F511_04287, F511_21850, F511_23449, F511_37696, F511_40928, F511_23173,
F511_29669, F511_23589, F511_33477, F511_21564, F511_39241, F511_40454, F511_42740, F511_09626, F511_44481, F511_29240, F511_10934, F511_06922, F511_18844, F511_06964, F511_28011, F511_37051, F511_23781, F511_39793, F511_00307, F511_39251, F511_24576, F511_17139, F511_04280, F511_34707, F511_37060,
F511_30399, F511_25350, F511_34885, F511_31730, F511_20955, F511_41403, F511_37111, F511_24681, F511_07641, F511_46437, F511_34773, F511_40725, F511_44015, F511_40333, F511_16067, F511_46221, F511_11884, F511_40674, F511_17377, F511_04710, F511_32294, F511_36501, F511_28666, F511_45794, F511_40219,
F511_15441, F511_11049, F511_28542, F511_04860, F511_32031, F511_40930, F511_27668, F511_42184, F511_41132, F511_11217, F511_28724, F511_14522, F511_17451, F511_40666, F511_22097, F511_23286, F511_29676, F511_07421, F511_29650, F511_27308, F511_43897, F511_40085, F511_31810, F511_23565, F511_30820,
F511_26851, F511_30510, F511_29885, F511_40060, F511_41814, F511_44729, F511_23997, F511_33375, F511_43496, F511_19116, F511_44577, F511_13359, F511_24430, F511_38154, F511_31899, F511_26621, F511_39689, F511_37511, F511_38519, F511_31054, F511_16948, F511_29735, F511_25806, F511_26901, F511_21854,
F511_35050, F511_25080, F511_14762, F511_07142, F511_06810, F511_36554, F511_02004, F511_39140, F511_31817, F511_33093, F511_27190, F511_05471, F511_42652, F511_46317, F511_37162, F511_09350, F511_29009, F511_15773, F511_35386, F511_34890, F511_18781, F511_32677, F511_03710, F511_44386, F511_42858,
F511_18765, F511_39084, F511_28785, F511_00647, F511_32812, F511_46203, F511_11996, F511_40803, F511_35540, F511_34794, F511_05373, F511_15433, F511_06513, F511_45348, F511_14713, F511_23571, F511_36311, F511_25846, F511_43235, F511_30440, F511_33696, F511_33916, F511_37049, F511_09096, F511_09800,
F511_15101, F511_38466, F511_17089, F511_35582, F511_35790, F511_24484, F511_42874, F511_23512, F511_34992, F511_22560, F511_08434, F511_33133, F511_19749, F511_02173, F511_33124, F511_00301, F511_19954, F511_37118, F511_00823, F511_12645, F511_42233, F511_37304, F511_42687, F511_44991, F511_29422,
F511_43600, F511_44433, F511_28771, F511_40940, F511_32359, F511_08863, F511_29268, F511_41437, F511_34798, F511_06822, F511_27101, F511_16428, F511_23446, F511_05642, F511_12909, F511_29819, F511_37191, F511_19103, F511_09294, F511_25899, F511_44036, F511_44123, F511_00973, F511_42698, F511_22284,
F511_44623, F511_03779, F511_23948, F511_09125, F511_35061, F511_36945, F511_11957, F511_06115, F511_05609, F511_35402, F511_17346, F511_34934, F511_13409, F511_37868, F511_24963, F511_11671, F511_24401, F511_43293, F511_14098, F511_44728, F511_04785, F511_29653, F511_12535, F511_28153, F511_42947,
F511_11717, F511_01080, F511_28131, F511_04130, F511_18201, F511_36417, F511_29490, F511_28625, F511_31017, F511_37151, F511_20485, F511_45387, F511_27356, F511_45263, F511_24824, F511_29757, F511_40924, F511_35272, F511_06455, F511_34719, F511_31970, F511_42188, F511_44422, F511_18464, F511_36715,
F511_10127, F511_30573, F511_31400, F511_33036, F511_40282, F511_08864, F511_27842, F511_08889, F511_10705, F511_33363, F511_34562, F511_30331, F511_12029, F511_30811, F511_46189, F511_39449, F511_45978, F511_39107, F511_13791, F511_30124, F511_25412, F511_36280, F511_22426, F511_20599, F511_01659,
F511_10228, F511_39129, F511_29394, F511_23761, F511_32871, F511_25174, F511_23100, F511_34078, F511_10531, F511_09011, F511_27243, F511_14114, F511_29168, F511_44000, F511_33332, F511_11576, F511_26973, F511_38804, F511_22418, F511_25074, F511_32501, F511_40180, F511_05775, F511_16400, F511_38085,
F511_32432, F511_40064, F511_42802, F511_09802, F511_24833, F511_36402, F511_31937, F511_25496, F511_44569, F511_17703, F511_22378, F511_08638, F511_32442, F511_40903, F511_02973, F511_01657, F511_04031, F511_38088, F511_24539, F511_08726, F511_05072, F511_35214, F511_16600, F511_34560, F511_43696,
F511_07621, F511_02579, F511_08845, F511_30345, F511_27306, F511_16995, F511_36806, F511_13449, F511_38259, F511_22304, F511_43185, F511_24866, F511_30232, F511_35288, F511_45007, F511_16489, F511_36108, F511_20643, F511_45562, F511_03942, F511_39228, F511_40230, F511_05950, F511_31262, F511_25126,
F511_47142, F511_44364, F511_42330, F511_21087, F511_15885, F511_38440, F511_37172, F511_41172, F511_24364, F511_33909, F511_26489, F511_42819, F511_11528, F511_34567, F511_34462, F511_27924, F511_34632, F511_34587, F511_43266, F511_37237, F511_31972, F511_38089, F511_08928, F511_09384, F511_15188,
F511_43306, F511_33011, F511_41057, F511_44911, F511_10587, F511_28140, F511_25653, F511_36588, F511_21556, F511_37510, F511_37139, F511_20637, F511_43705, F511_31992, F511_36360, F511_16095, F511_05387, F511_29145, F511_32805, F511_40761, F511_38114, F511_39567, F511_43226, F511_06592, F511_18505,
F511_41831, F511_27074, F511_21119, F511_27176, F511_17980, F511_41568, F511_24137, F511_07061, F511_09690, F511_04467, F511_27670, F511_05372, F511_11836, F511_38995, F511_37760, F511_42840, F511_14474, F511_27957, F511_21249, F511_23773, F511_02368, F511_28278, F511_07187, F511_13274, F511_26810,
F511_20605, F511_36276, F511_19573, F511_26802, F511_10336, F511_35279, F511_14468, F511_34831, F511_04023, F511_07847, F511_26213, F511_17115, F511_09074, F511_42674, F511_16365, F511_43312, F511_26459, F511_39515, F511_34463, F511_03265, F511_22489, F511_03435, F511_40068, F511_07501, F511_43308,
F511_42281, F511_00615, F511_45031, F511_14557, F511_38615, F511_43464, F511_19956, F511_06297, F511_40564, F511_34244, F511_03955, F511_10222, F511_37382, F511_28669, F511_43136, F511_44958, F511_06542, F511_32516, F511_46462, F511_35309, F511_04346, F511_37991, F511_17353, F511_16341, F511_44094,
F511_16052, F511_39635, F511_10540, F511_25915, F511_11129, F511_18166, F511_35852, F511_22113, F511_26277, F511_17930, F511_21125, F511_37282, F511_25776, F511_16920, F511_43585, F511_09790, F511_21619, F511_12575, F511_16596, F511_45540, F511_18736, F511_00911, F511_03284, F511_05798, F511_04527,
F511_35132, F511_05100, F511_25400, F511_06797, F511_20780, F511_07879, F511_43708, F511_39088, F511_03479, F511_29388, F511_02407, F511_45055, F511_36916, F511_31498, F511_18595, F511_15875, F511_16316, F511_36701, F511_32054, F511_04573, F511_23855, F511_21905, F511_15435, F511_43203, F511_19239,
F511_18023, F511_37634, F511_31373, F511_03688, F511_42218, F511_05413, F511_09636, F511_15777, F511_45878, F511_28953, F511_00741, F511_32089, F511_12050, F511_17968, F511_01701, F511_08320, F511_41088, F511_01494, F511_32504, F511_40820, F511_23756, F511_17266, F511_32351, F511_09177, F511_42534,
F511_13096, F511_23827, F511_18298, F511_03722, F511_31678, F511_15527, F511_29836, F511_17474, F511_09143, F511_30976, F511_26271, F511_29465, F511_37541, F511_43454, F511_21058, F511_43285, F511_05567, F511_35012, F511_13199, F511_25005, F511_28630, F511_29515, F511_40305, F511_30806, F511_34136,
F511_30918, F511_14156, F511_32158, F511_32172, F511_37762, F511_39347, F511_40775, F511_40022, F511_45846, F511_15823, F511_25181, F511_27854, F511_18799, F511_39646, F511_10306, F511_32817, F511_25198, F511_44220, F511_27764, F511_13842, F511_26784, F511_10264, F511_19847, F511_13174, F511_33188,
F511_04508, F511_11050, F511_13962, F511_13092, F511_32450, F511_20148, F511_40855, F511_27134, F511_11084, F511_19179, F511_34509, F511_23591, F511_03929, F511_32980, F511_27585, F511_30513, F511_24491, F511_15758, F511_36813, F511_19820, F511_29288, F511_41594, F511_32075, F511_43651, F511_34147,
F511_16100, F511_32163, F511_32879, F511_44213, F511_33030, F511_42836, F511_33843, F511_42950, F511_11722, F511_42689, F511_26253, F511_20900, F511_21838, F511_31862, F511_21091, F511_28781, F511_15159, F511_34851, F511_28985, F511_46210, F511_16602, F511_12026, F511_33507, F511_20805, F511_04135,
F511_16323, F511_25357, F511_29363, F511_10778, F511_30068, F511_20332, F511_45664, F511_41753, F511_20701, F511_34165, F511_42799, F511_13028, F511_25280, F511_37864, F511_13339, F511_18300, F511_25270, F511_26359, F511_36491, F511_02123, F511_01656, F511_07513, F511_44223, F511_08693, F511_34148,
F511_12450, F511_00985, F511_40839, F511_02683, F511_03134, F511_26267, F511_42208, F511_45318, F511_32910, F511_36726, F511_21167, F511_09727, F511_08639, F511_26708, F511_34469, F511_17246, F511_29954, F511_35848, F511_28705, F511_04300, F511_10429, F511_41846, F511_23930, F511_06076, F511_36381,
F511_33501, F511_36354, F511_20970, F511_14292, F511_02709, F511_33972, F511_16889, F511_38838, F511_24884, F511_37638, F511_30999, F511_05571, F511_35328, F511_24570, F511_13545, F511_24941, F511_34373, F511_17427, F511_36586, F511_36923, F511_20318, F511_18410, F511_11174, F511_40872, F511_20274,
F511_38359, F511_35458, F511_26850, F511_33223, F511_27689, F511_33761, F511_31437, F511_37811, F511_38469, F511_19766, F511_29731, F511_41098, F511_05758, F511_13191, F511_35740, F511_12519, F511_27748, F511_38107, F511_24830, F511_20028, F511_37442, F511_25965, F511_11157, F511_09874, F511_31300,
F511_34396, F511_17884, F511_44681, F511_23867, F511_22446, F511_07647, F511_37469, F511_33243, F511_42995, F511_16959, F511_26644, F511_41640, F511_38430, F511_21623, F511_40743, F511_07514, F511_13863, F511_33581, F511_03716, F511_02258, F511_11745, F511_14857, F511_40449, F511_27876, F511_17778,
F511_15139, F511_24115, F511_35195, F511_29666, F511_41824, F511_33233, F511_04653, F511_12055, F511_30493, F511_22119, F511_17010, F511_15516, F511_41497, F511_16026, F511_15670, F511_20144, F511_15266, F511_43088, F511_02793, F511_12455, F511_39201, F511_27967, F511_28275, F511_43803, F511_33900,
F511_32696, F511_23518, F511_06591, F511_17122, F511_36918, F511_43284, F511_03536, F511_43424, F511_39863, F511_32741, F511_10156, F511_16506, F511_14567, F511_44642, F511_34705, F511_33006, F511_30199, F511_23587, F511_33268, F511_02659, F511_00211, F511_16464, F511_15531, F511_37201, F511_39090,
F511_06617, F511_44725, F511_30590, F511_44931, F511_09047, F511_07616, F511_15749, F511_29967, F511_36269, F511_18570, F511_26761, F511_07856, F511_21853, F511_01004, F511_17293, F511_35566, F511_30178, F511_19282, F511_10387, F511_16957, F511_25136, F511_24146, F511_06254, F511_06632, F511_19312,
F511_38392, F511_36111, F511_15833, F511_26537, F511_07283, F511_26934, F511_31013, F511_27157, F511_40483, F511_38542, F511_45847, F511_43536, F511_16536, F511_43256, F511_21535, F511_41672, F511_10648, F511_16833, F511_03462, F511_10509, F511_21629, F511_09502, F511_42556, F511_37733, F511_18688,
F511_35978, F511_16270, F511_44274, F511_19877, F511_22320, F511_19301, F511_26547, F511_37202, F511_34388, F511_11104, F511_09561, F511_14467, F511_44205, F511_21682, F511_03510, F511_30040, F511_16331, F511_22012, F511_41226, F511_08304, F511_47166, F511_33524, F511_29101, F511_38220, F511_33869,
F511_29045, F511_41691, F511_30430, F511_36384, F511_44635, F511_11141, F511_03207, F511_46666, F511_43199, F511_25013, F511_10719, F511_15589, F511_19828, F511_16069, F511_46099, F511_42530, F511_21432, F511_36982, F511_16320, F511_30049, F511_27336, F511_42752, F511_24670, F511_05659, F511_22401,
F511_38064, F511_25790, F511_44482
